L-isoleucine biosynthesis in Modicisalibacter muralis

Class: Amino-acid biosynthesis. Proteins placed by automatic annotation (unreviewed entries).

Sub-pathway: 2-oxobutanoate from L-threonine
Step 1 of 1: threonine ammonia-lyase (EC 4.3.1.19). Genes: ilvA (SAMN05661010_01952, A0A1G9KYC7)
  L-threonine = 2-oxobutanoate + NH4(+) [RHEA:22108]

Sub-pathway: L-isoleucine from 2-oxobutanoate
Step 1 of 4: acetolactate synthase (EC 2.2.1.6). Genes: SAMN05661010_03372 (A0A1G9QKB3), SAMN05661010_03373 (A0A1G9QLH3)
  2 pyruvate + H(+) = (2S)-2-acetolactate + CO2 [RHEA:25249]
Step 2 of 4: ketol-acid reductoisomerase (NADP(+)) (EC 1.1.1.86); ketol-acid reductoisomerase [NAD(P)(+)] (EC 1.1.1.383). Genes: ilvC (SAMN05661010_03370, A0A1G9QJX5)
  (2R)-2,3-dihydroxy-3-methylbutanoate + NADP(+) = (2S)-2-acetolactate + NADPH + H(+) [RHEA:22068]
  (2R,3R)-2,3-dihydroxy-3-methylpentanoate + NADP(+) = (S)-2-ethyl-2-hydroxy-3-oxobutanoate + NADPH + H(+) [RHEA:13493]
Step 3 of 4: dihydroxy-acid dehydratase (EC 4.2.1.9). Genes: ilvD (SAMN05661010_03012, A0A1G9PEU4), ilvD (SAMN05661010_03708, A0A1G9RJ01)
  (2R,3R)-2,3-dihydroxy-3-methylpentanoate = (S)-3-methyl-2-oxopentanoate + H2O [RHEA:27694]
  (2R)-2,3-dihydroxy-3-methylbutanoate = 3-methyl-2-oxobutanoate + H2O [RHEA:24809]
Step 4 of 4: branched-chain-amino-acid transaminase (EC 2.6.1.42). Genes: ilvE (SAMN05661010_01414, A0A1G9J0K5)
  L-valine + 2-oxoglutarate = 3-methyl-2-oxobutanoate + L-glutamate [RHEA:24813]
  L-leucine + 2-oxoglutarate = 4-methyl-2-oxopentanoate + L-glutamate [RHEA:18321]
  L-isoleucine + 2-oxoglutarate = (S)-3-methyl-2-oxopentanoate + L-glutamate [RHEA:24801]
